Organism: Mus musculus (translated from human by orthology)

Regulation collected from pathway and interaction resources:
1. Csnk2a1 (Casein kinase II subunit alpha) activates [this gene product] [HPRD, PhosphoPoint, PhosphoSite, SIGNOR, iPTMnet, phosphoELM; PMID 9461343]
2. Csnk2a2 (Casein kinase II subunit alpha') activates [this gene product] [HPRD, PhosphoPoint, PhosphoSite, SIGNOR, iPTMnet, phosphoELM; PMID 9461343]
3. Mdfi (MyoD family inhibitor) inhibits [this gene product] [HPRD, Lit-BM-17, SIGNOR; PMID 8797820]
4. Pax3 induces transcription of [this gene product] [ExTRI, GEREDB, NTNU.Curated, SIGNOR; PMID 16951257, 17039375, 19757389, 23384562, 24036067]
5. Pax7 (Paired box protein Pax-7) induces transcription of [this gene product] [GEREDB, SIGNOR; PMID 18066051, 29681515]
6. Ar (Androgen receptor) regulates transcription of [this gene product] [HTRIdb; PMID 20610535]
7. Creb1 (Cyclic AMP-responsive element-binding protein 1) induces transcription of [this gene product] [SIGNOR; PMID 21902831]
8. Ctnnb1 (Catenin beta-1) induces transcription of [this gene product] [TFactS; PMID 16936075]
9. E2f4 (Transcription factor E2F4) regulates transcription of [this gene product] [HTRIdb; PMID 17531812]
10. Gli2 (Transcription activator GLI2) induces transcription of [this gene product] [ExTRI, NTNU.Curated; PMID 24036067]
11. Lef1 (Lymphoid enhancer-binding factor 1) induces transcription of [this gene product] [SIGNOR, TFactS; PMID 16936075]
12. Lhx2 (LIM/homeobox protein Lhx2) induces transcription of [this gene product] [Pavlidis2021; PMID 25460335]
13. Smad2 (SMAD family member 2) induces transcription of [this gene product] [ExTRI, NTNU.Curated; PMID 21159776]
14. Smad3 (SMAD family member 3) induces transcription of [this gene product] [ExTRI, NTNU.Curated; PMID 21159776]
15. Smad4 (SMAD family member 4) induces transcription of [this gene product] [ExTRI, NTNU.Curated; PMID 21159776]
16. Zic1 (Zinc finger protein ZIC 1) induces transcription of [this gene product] [ExTRI, NTNU.Curated; PMID 24036067]
17. Phosphorylation at Ser49 by Csnk2a2 [HPRD, KEA, PhosphoSite, SIGNOR, phosphoELM; PMID 9461343]; Csnk2a1 [HPRD, KEA, PhosphoSite, SIGNOR, phosphoELM; PMID 9461343]
18. Phosphorylation at Ser133 by Csnk2a2 [HPRD, KEA, PhosphoSite, SIGNOR, phosphoELM; PMID 9461343]; Csnk2a1 [HPRD, KEA, PhosphoSite, SIGNOR, phosphoELM; PMID 9461343]
19. Binding partners, no direction known: Id1 [Cui2007, HINT, HPRD, HuRI, NetPath, SPIKE, Wang; PMID 9242638]; Id2 [Cui2007, HPRD, NetPath, SPIKE, Wang; PMID 9242638]; Id3 [Cui2007, HINT, HPRD, HuRI, NetPath, SPIKE, Wang; PMID 9242638]; [this gene product] [HINT, HPRD; PMID 9242638]; Tcf3 [BioGRID, HINT, HPRD, Lit-BM-17; PMID 2385294, 9242638]

Target: Myf5
Identifier: P24699
Protein name: Myogenic factor 5